EMBL GEMs Halodesulfovibrio aestuarii DSM 10141: Threonine and Lysine Metabolism
Organism: Halodesulfovibrio aestuarii DSM 10141
14 reactions and 11 genes.
The model file names no subsystems; reactions are grouped by the subsystem or pathway that their identifiers have in BiGG, VMH, KEGG or MetaCyc, so a group may be only a fragment of its pathway.

1. Aspartate kinase, EC 2.7.2.4
   L-Aspartate + ATP <-> 4-Phospho-L-aspartate + ADP  (cytosol)
   Genes: WP_020001661.1

2. Aspartate-semialdehyde dehydrogenase, EC 1.2.1.11
   L-Aspartate 4-semialdehyde + NADP+ + Phosphate <-> 4-Phospho-L-aspartate + H+ + NADPH  (cytosol)
   Genes: WP_027361907.1

3. L-allo-threonine dehydrogenase, EC 1.1.1.381
   L-Allo-threonine + NADP+ <-> L-2-Amino-3-oxobutanoate + H+ + NADPH  (cytosol)

4. Homoserine dehydrogenase (NADPH), EC 1.1.1.3
   L-Homoserine + NADP+ <-> L-Aspartate 4-semialdehyde + H+ + NADPH  (cytosol)
   Genes: WP_019999373.1

5. Dihydrodipicolinate synthase
   L-Aspartate 4-semialdehyde + Pyruvate -> 2,3-Dihydrodipicolinate + H+ + 2 H2O  (cytosol)
   Genes: WP_027362225.1

6. Dihydrodipicolinate reductase (NADPH), EC 1.3.1.26
   2,3-Dihydrodipicolinate + H+ + NADPH -> NADP+ + 2,3,4,5-Tetrahydrodipicolinate  (cytosol)
   Genes: WP_027360976.1

7. Tetrahydrodipicolinate succinylase, EC 2.3.1.117
   H2O + Succinyl-CoA + 2,3,4,5-Tetrahydrodipicolinate -> CoA + N-Succinyl-2-L-amino-6-oxoheptanedioate  (cytosol)
   Genes: WP_081662845.1

8. Succinyldiaminopimelate transaminase, EC 2.6.1.17
   2-Oxoglutarate + N-Succinyl-LL-2,6-diaminoheptanedioate <-> L-Glutamate + N-Succinyl-2-L-amino-6-oxoheptanedioate  (cytosol)
   Genes: WP_027360960.1

9. Homoserine kinase, EC 2.7.1.39
   ATP + L-Homoserine -> ADP + H+ + O-Phospho-L-homoserine  (cytosol)

10. Threonine synthase, EC 4.2.3.1
   H2O + O-Phospho-L-homoserine -> Phosphate + L-Threonine  (cytosol)
   Genes: WP_027361479.1

11. Succinyl-diaminopimelate desuccinylase, EC 3.5.1.18
   H2O + N-Succinyl-LL-2,6-diaminoheptanedioate -> LL-2,6-Diaminoheptanedioate + Succinate  (cytosol)
   Genes: WP_027362231.1

12. Diaminopimelate epimerase, EC 5.1.1.7
   LL-2,6-Diaminoheptanedioate <-> Meso-2,6-Diaminoheptanedioate  (cytosol)
   Genes: WP_020002128.1

13. Diaminopimelate decarboxylase, EC 4.1.1.20
   Meso-2,6-Diaminoheptanedioate + H+ -> CO2 + L-Lysine  (cytosol)
   Genes: WP_027361771.1

14. Lysine decarboxylase, EC 4.1.1.18
   H+ + L-Lysine -> 1,5-Diaminopentane + CO2  (cytosol)

Genes: WP_027361907.1, WP_020001661.1, WP_027361771.1, WP_020002128.1, WP_027360976.1, WP_027362225.1, WP_019999373.1, WP_027362231.1, WP_027360960.1, WP_081662845.1, WP_027361479.1